Reactions with no subsystem in Undaria pinnatifida (part 7 of 10)
Subsystem of phaeogem Undaria pinnatifida, a genome-scale metabolic model of Undaria pinnatifida. It holds 1117 reactions and 4205 genes.

reaction | equation | compartment | EC | gene rule | PMID
RXN-13398 | chlorophyllide a + 2 H+ + 2 dioxygen + 2 NADPH => chlorophyllide b + 3 H2O + 2 NADP+ | cytosol | - | (UNPIN0777CG0020) or (UNPIN0031CG0390) or (UNPIN0829CG0100) or (UNPIN0254CG0060) | -
RXN-7673 | chlorophyllide b + geranylgeranyl diphosphate + 2 H+ <=> geranylgeranyl chlorophyll b + diphosphate | cytosol | - | UNPIN0031CG0050 | -
NADPH-protochlorophyllide oxidoreductase | protochlorophyllide a + NADPH + H+ + hν => chlorophyllide a + NADP+ | cytosol | - | UNPIN0386CG0180 | -
L-threo-7,8-dihydrobiopterin:NADP+ oxidoreductase | sepiapterin + NADPH + H+ => L-threo-7,8-dihydrobiopterin + NADP+ | cytosol | - | UNPIN0327CG0050 | -
RXN-13225 | 3 S-adenosyl-L-methionine + an N-terminal-(A/S)PK-[protein] => 3 S-adenosyl-L-homocysteine + an N terminal N,N,N-trimethyl-(A/S)PK-[protein] + 3 H+ | cytosol | - | UNPIN0090CG0190 | -
RXN-13226 | 2 S-adenosyl-L-methionine + an N-terminal-PPK-[protein] => 2 S-adenosyl-L-homocysteine + an N terminal N,N-dimethyl-PPK-[protein] + 2 H+ | cytosol | - | UNPIN0090CG0190 | -
long-chain fatty acid [acyl-carrier-protein] ligase | ATP + tetradecanoate + a soluble [acyl-carrier protein] => a myristoyl-[acp] + AMP + diphosphate | cytosol | - | UNPIN0837CG0010 | -
phosphatidylglycerophosphatase | phosphatidylglycerolphosphate (1-oleoyl, 2-palmitoyl) + H2O => 1-oleoyl-2-palmitoyl-phosphatidylglycerol + phosphate | cytosol | - | (UNPIN0233CG0130) or (UNPIN0186CG0110) or (UNPIN0031CG0230) | -
15-cis-phytoene synthase | 2 geranylgeranyl diphosphate => 15-cis-phytoene + 2 diphosphate | cytosol | - | (UNPIN0710CG0050) or (UNPIN0001CG1430) or (UNPIN0710CG0040) or (UNPIN0379CG0080) or (UNPIN0710CG0050 and UNPIN0710CG0040) | -
15-cis-phytoene desaturase | 15-cis-phytoene + 2 a plastoquinone => 9,15,9'-tri-cis-ζ-carotene + 2 a plastoquinol | cytosol | - | (UNPIN0318CG0040) or (UNPIN0448CG0050) or (UNPIN0171CG0040) | -
RXN-13334 | a 1-phosphatidyl-1D-myo-inositol 4-phosphate + H2O => a 1,2-diacyl-sn-glycerol + D-myo-inositol (1,4)-bisphosphate + H+ | cytosol | - | (UNPIN0119CG0220) or (UNPIN0327CG0050) or (UNPIN0202CG0080) or (UNPIN0202CG0070) | -
S-Adenosyl-L-methionine:uroporphyrin-III C-methyltransferase | 2 S-adenosyl-L-methionine + uroporphyrinogen-III => 2 S-adenosyl-L-homocysteine + precorrin-2 + H+ | cytosol | - | UNPIN0268CG0080 | -
RXN-13405 | 2 S-adenosyl-L-methionine + sarcosine => 2 S-adenosyl-L-homocysteine + glycine betaine + 2 H+ | cytosol | - | (UNPIN0232CG0210) or (UNPIN0009CG0540) or (UNPIN0315CG0180 and UNPIN0993CG0010) or (UNPIN0315CG0190) or (UNPIN0289CG0140 and UNPIN2888CG0010 and UNPIN0519CG0080 and UNPIN0519CG0030 and UNPIN0289CG0160 and UNPIN0369CG0010 and UNPIN0519CG0020) | -
eicosapentaenoyl-CoA hydrolase | (5Z,8Z,11Z,14Z,17Z)-icosapentaenoyl-CoA + H2O => (5Z,8Z,11Z,14Z,17Z)-icosapentaenoate + CoA + H+ | cytosol | - | (UNPIN0038CG0020) or (UNPIN0285CG0070) | -
rxn11717 | dihomo γ-linolenoyl-CoA + H2O => di-homo-γ-linolenate + CoA + H+ | cytosol | - | (UNPIN0038CG0020) or (UNPIN0285CG0070) | -
RXN-13506 | 3 dioxygen + 11-oxo-β-amyrin + 3 a reduced [NADPH-hemoprotein reductase] => glycyrrhetinate + 3 an oxidized [NADPH-hemoprotein reductase] + 4 H2O + H+ | cytosol | - | (UNPIN0433CG0070 and UNPIN0062CG0060) or (UNPIN0008CG0460) or (UNPIN1137CG0020) | -
RXN-13588 | 3 S-adenosyl-L-methionine + [fructose-bisphosphate aldolase]-lysine => 3 S-adenosyl-L-homocysteine + a [fructose-bisphosphate aldolase]-N6,N6,N6-trimethyl-L-lysine + 3 H+ | cytosol | - | (UNPIN0252CG0190) or (UNPIN1409CG0040) or (UNPIN1409CG0030) or (UNPIN1409CG0040 and UNPIN1409CG0030) or (UNPIN0056CG0240) | -
mycophenolic acid O-acyl-glucuronide-ester hydrolase | mycophenolic acid O-acyl-glucuronide + H2O => mycophenolate + D-glucopyranuronate + H+ | cytosol | - | UNPIN0423CG0020 | -
RXN-13684 | a mercapturate + H2O => an L-cysteine-S-conjugate + acetate | cytosol | - | (UNPIN0051CG0310) or (UNPIN0501CG0020) | -
RXN-13685 | 2 an oxidized adrenodoxin + NADPH => 2 a reduced adrenodoxin + NADP+ + H+ | cytosol | - | (UNPIN0211CG0270) or (UNPIN0159CG0190 and UNPIN2206CG0020) or (UNPIN0021CG0570) | -
L-gulonolactone oxidase | L-gulono-1,4-lactone + dioxygen => L-ascorbate + hydrogen peroxide + H+ | cytosol | - | UNPIN0008CG0580 | -
violaxanthin de-epoxidase | violaxanthin + 2 L-ascorbate => zeaxanthin + 2 dehydroascorbate + 2 H2O | cytosol | - | (UNPIN0250CG0100) or (UNPIN0325CG0120) or (UNPIN0186CG0070) | -
zeaxanthin epoxidase | zeaxanthin + 4 a reduced ferredoxin [iron-sulfur] cluster + 4 H+ + 2 dioxygen => violaxanthin + 4 an oxidized ferredoxin [iron-sulfur] cluster + 2 H2O | cytosol | - | UNPIN0947CG0040 | -
Fe(III):ascorbate oxidorectuctase (electron-translocating) | L-ascorbate [cytosol] + Fe3+ [extracellular] => monodehydroascorbate radical [cytosol] + Fe2+ [extracellular] | several | - | (UNPIN0073CG0060) or (UNPIN0073CG0110) | -
RXN-19389 | 4-hydroxyamphetamine + dioxygen + 2 L-ascorbate + 2 H+ => 4-hydroxynorephedrine + 2 monodehydroascorbate radical + H2O | cytosol | - | UNPIN0095CG0010 | -
RXN-19390 | (S)-amphetamine + dioxygen + 2 L-ascorbate + 2 H+ => (1R,2S)-norephedrine + 2 monodehydroascorbate radical + H2O | cytosol | - | UNPIN0095CG0010 | -
3-Hydroxy-2-methylpropanoyl-CoA hydrolase | 3-hydroxy-isobutanoyl-CoA + H2O => 3-hydroxy-isobutanoate + H+ + CoA | cytosol | - | UNPIN0226CG0120 | -
(R)-2-hydroxybutane-1,2,4-tricarboxylate hydro-lyase [(1R,2S)-1-hydroxybutane-1,2,4-tricarboxylate-forming] | (2R)-homocitrate => (1R,2S)-homoisocitrate | cytosol | - | UNPIN0156CG0300 | -
thiol S-methyltransferase | thiobenzoate + S-adenosyl-L-methionine => (S)-methyl thiobenzoate + S-adenosyl-L-homocysteine + H+ | cytosol | - | (UNPIN1683CG0010 and UNPIN1247CG0020 and UNPIN0313CG0230 and UNPIN1247CG0010) or (UNPIN1247CG0020) or (UNPIN1683CG0010 and UNPIN0313CG0230 and UNPIN1247CG0010) | -
thiol S-methyltransferase | S-adenosyl-L-methionine + thiophenol => thioanisole + S-adenosyl-L-homocysteine | cytosol | - | (UNPIN1247CG0020) or (UNPIN1683CG0010 and UNPIN0313CG0230 and UNPIN1247CG0010) or (UNPIN1683CG0010 and UNPIN1247CG0020 and UNPIN0313CG0230 and UNPIN1247CG0010) | -
thiol S-methyltransferase | S-adenosyl-L-methionine + furfuryl thiol => furfuryl methyl sulfide + S-adenosyl-L-homocysteine + H+ | cytosol | - | (UNPIN1247CG0020) or (UNPIN1683CG0010 and UNPIN0313CG0230 and UNPIN1247CG0010) or (UNPIN1683CG0010 and UNPIN1247CG0020 and UNPIN0313CG0230 and UNPIN1247CG0010) | -
RXN-13961 | a 14α-methylsteroid + 3 dioxygen + 3 a reduced [NADPH-hemoprotein reductase] => a Δ14steroid + formate + 4 H2O + 3 an oxidized [NADPH-hemoprotein reductase] + H+ | cytosol | - | UNPIN0136CG0250 | -
ADAR1 | H+ + an adenine in double-stranded RNA + H2O => a hypoxanthine in double-stranded RNA + ammonium | cytosol | - | UNPIN0867CG0100 and UNPIN0858CG0030 | -
ADAR1 | H+ + an adenine37 in tRNAala + H2O <=> a hypoxanthine37 in tRNAala + ammonium | cytosol | - | UNPIN0867CG0100 and UNPIN0858CG0030 | -
ADAR1 | H+ + an adenine34 in tRNA + H2O => a hypoxanthine 34 in tRNAs + ammonium | cytosol | - | UNPIN1578CG0020 and UNPIN0506CG0100 | -
nucleoside-triphosphatase | a nucleoside triphosphate + 2 H2O => 2 phosphate + 2 H+ + a nucleoside 5'-monophosphate | cytosol | - | (UNPIN0655CG0040) or (UNPIN0559CG0040) | -
aconitate hydratase, putative / citrate hydro-lyase/aconitase, putative | citrate <=> D-threo-isocitrate | cytosol | - | (predicted_S_firma_M_contig330_10557_1_vs_LG16) or (predicted_S_polyschides_M_contig3754_11815_1_vs_LG16) or (predicted_C_okamuranus_10280_vs_LG16) or (predicted_Ecto_sp1_M_contig5492_13174_1_vs_LG16) or (predicted_S_firma_M_contig7794_18476_1_vs_LG16) or (predicted_Ecto_sp3_F_contig7432_15582_1_vs_LG16) or (predicted_C_tenellus_contig2680_2_1_vs_LG16) or (predicted_E_siliculosus_1a_M_contig36_10160_1_vs_LG16) or (predicted_D_herbacea_M_contig30_8192_1_vs_LG16) or (predicted_Ecto_sp9_F_contig849_16660_1_vs_LG16) or (predicted_Ecto_sp13_S_contig3471_11562_1_vs_LG16) or (predicted_Ec_16_001000_1_vs_LG16) or (predicted_F_distichus_contig61399_15131_1_vs_LG16) or (predicted_D_herbacea_M_contig30_8193_1_vs_LG16) or (predicted_Ecto_sp5_F_contig2040_5141_1_vs_LG16) or (predicted_SJ18471_vs_LG16) or (predicted_P_littoralis_Contig279_69_1_vs_LG16) or (predicted_F_distichus_contig54771_14090_1_vs_LG16) or (predicted_S_promiscuus_M_contig33_10452_1_vs_LG16) or (predicted_EsuBft579_6_vs_LG16) or (predicted_Ecto_sp5_F_contig9818_17066_1_vs_LG16) or (predicted_M_clavaeformis_F_contig1425_3244_1_vs_LG16) or (predicted_L_elsbetiae_contig2877_8712_1_vs_LG16) or (predicted_Ecto_sp6_S_contig107_1112_1_vs_LG16) or (predicted_F_distichus_contig8376_17827_1_vs_LG16) or (predicted_C_tenellus_contig9085_1_1_vs_LG16) or (predicted_E_crouaniorum_2c_M_contig6_15275_1_vs_LG16) or (predicted_P_lacustris_contig725_13873_1_vs_LG16) or (predicted_F_mitchelliae_contig6184_13752_1_vs_LG16) or (predicted_S_fusiforme_g10420_t1_vs_LG16) | -
RXN-14056 | (R)-methylmalonate-semialdehyde <=> (S)-methylmalonate-semialdehyde | cytosol | - | - | -
2',3'-cyclic-nucleotide 2'-phosphodiesterase | guanosine 2',3'-cyclic monophosphate + H2O => guanosine 3'-monophosphate + H+ | cytosol | - | UNPIN0281CG0050 | -
3'-nucleotidase | guanosine 3'-monophosphate + H2O => guanosine + phosphate | cytosol | - | UNPIN0449CG0120 | -
Glycerophosphodiester phosphodiesterase (Glycerophosphoglycerol) | glycerophosphoglycerol + H2O => glycerol + sn-glycerol 3-phosphate + H+ | cytosol | - | (UNPIN2721CG0010 and UNPIN0434CG0140 and UNPIN1327CG0030 and UNPIN0615CG0010) or (UNPIN0950CG0050) or (UNPIN0434CG0140) or (UNPIN0197CG0060) or (UNPIN2721CG0010 and UNPIN1327CG0030 and UNPIN0615CG0010) or (UNPIN0035CG0220) or (UNPIN0185CG0130) or (UNPIN0017CG0110) or (UNPIN0032CG0750) | -
2',3'-cyclic-nucleotide 2'-phosphodiesterase | uridine 2'3'-cyclic monophosphate + H2O => uridine 3'-monophosphate + H+ | cytosol | - | UNPIN0281CG0050 | -
3'-nucleotidase | uridine 3'-monophosphate + H2O => uridine + phosphate | cytosol | - | UNPIN0449CG0120 | -
GTP:uridine 5'-phosphotransferase | GTP + uridine => H+ + UMP + GDP | cytosol | - | (UNPIN0368CG0020) or (UNPIN0827CG0080) or (UNPIN0025CG0160) or (UNPIN0870CG0020) or (UNPIN0053CG0230) or (UNPIN0066CG0100) | -
2',3'-cyclic-nucleotide 2'-phosphodiesterase | cytidine 2',3'-cyclic monophosphate + H2O => cytidine-3'-monophosphate + H+ | cytosol | - | UNPIN0281CG0050 | -
3'-nucleotidase | H2O + cytidine-3'-monophosphate => cytidine + phosphate | cytosol | - | UNPIN0449CG0120 | -
GTP:cytidine 5'-phosphotransferase | cytidine + GTP => H+ + CMP + GDP | cytosol | - | (UNPIN0025CG0160) or (UNPIN0827CG0080) or (UNPIN0368CG0020) or (UNPIN0870CG0020) or (UNPIN0066CG0100) or (UNPIN0053CG0230) | -
2',3'-cyclic-nucleotide 2'-phosphodiesterase | adenosine 2',3'-cyclic monophosphate + H2O => H+ + adenosine 3'-monophosphate | cytosol | - | UNPIN0281CG0050 | -
3'-nucleotidase | adenosine 3'-monophosphate + H2O => adenosine + phosphate | cytosol | - | UNPIN0449CG0120 | -
RXN-14117 | phosphoenolpyruvate + GDP + H+ => pyruvate + GTP | cytosol | - | (UNPIN0191CG0170) or (UNPIN0091CG0030) or (UNPIN1292CG0050 and UNPIN3599CG0020) or (UNPIN0091CG0020) | -
RXN-14129 | H+ + 5-fluorocytosine + H2O => 5-fluorouracil + ammonium | cytosol | - | UNPIN0113CG0100 | -
Glycerophosphodiester phosphodiesterase (Glycerophosphoserine) | glycerophosphoserine + H2O => H+ + sn-glycerol 3-phosphate + L-serine | cytosol | - | (UNPIN0434CG0140) or (UNPIN2721CG0010 and UNPIN1327CG0030 and UNPIN0615CG0010) or (UNPIN0950CG0050) or (UNPIN0035CG0220) or (UNPIN0185CG0130) or (UNPIN0017CG0110) or (UNPIN2721CG0010 and UNPIN0434CG0140 and UNPIN1327CG0030 and UNPIN0615CG0010) or (UNPIN0197CG0060) or (UNPIN0032CG0750) | -
L-serine ammonia-lyase | L-serine => pyruvate + ammonium | cytosol | - | (UNPIN2753CG0030 and UNPIN0940CG0120) or (UNPIN0090CG0060) or (UNPIN0007CG0350) or (UNPIN0854CG0060 and UNPIN2340CG0040 and UNPIN0156CG0250) or (UNPIN0896CG0030) | -
L-Serine hydro-lyase (adding indoleglycerol-phosphate) | L-serine + (1S,2R)-1-C-(indol-3-yl)glycerol 3-phosphate => L-tryptophan + H2O + D-glyceraldehyde 3-phosphate | cytosol | - | (UNPIN0307CG0130) or (UNPIN0002CG0680) | -
2,5-diamino-6-ribosylamino-4(3H)-pyrimidinone 5'-phosphate reductase (nadph) | 2,5-diamino-6-(5-phospho-D-ribosylamino)pyrimidin-4(3H)-one + NADPH + H+ => 2,5-diamino-6-(5-phospho-D-ribitylamino)pyrimidin-4(3H)-one + NADP+ | cytosol | - | UNPIN0103CG0050 | -
RXN-14176 | (2Z,6Z)-farnesyl diphosphate + 3-methylbut-3-en-1-yl diphosphate => diphosphate + a mono-trans, poly-cis-polyisoprenyl diphosphate | cytosol | - | UNPIN0028CG0230 | -
RXN-14192 | phosphoenolpyruvate + dADP + H+ => pyruvate + dATP | cytosol | - | (UNPIN1292CG0050 and UNPIN3599CG0020) or (UNPIN0191CG0170) or (UNPIN0091CG0030) or (UNPIN0091CG0020) | -
5-Methylcytosine aminohydrolase | 5-methylcytosine + H2O + H+ => thymine + ammonium | cytosol | - | UNPIN0113CG0100 | -
RXN-14198 | dCTP + 2 H2O => dCMP + 2 phosphate + 2 H+ | cytosol | - | UNPIN0655CG0040 | -
RXN-14199 | dUTP + 2 H2O => dUMP + 2 phosphate + 2 H+ | cytosol | - | UNPIN0655CG0040 | -
RXN-14200 | dTTP + 2 H2O => dTMP + 2 phosphate + 2 H+ | cytosol | - | UNPIN0655CG0040 | -
GTP diphosphohydrolase | GTP + 2 H2O => GMP + 2 phosphate + 2 H+ | cytosol | - | UNPIN0655CG0040 | -
RXN-14207 | phosphoenolpyruvate + dGDP + H+ => pyruvate + dGTP | cytosol | - | (UNPIN0191CG0170) or (UNPIN1292CG0050 and UNPIN3599CG0020) or (UNPIN0091CG0030) or (UNPIN0091CG0020) | -
dGTPase | H2O + dGTP => H+ + triphosphate + 2'-deoxyguanosine | cytosol | - | UNPIN0623CG0070 | -
RXN-14208 | dGTP + 2 H2O => dGMP + 2 phosphate + 2 H+ | cytosol | - | UNPIN0655CG0040 | -
Nicotinate D-ribonucleotide phosphohydrolase | β-nicotinate D-ribonucleotide + H2O => β-D-ribosylnicotinate + phosphate | cytosol | - | (UNPIN0223CG0210) or (UNPIN0036CG0160 and UNPIN0036CG0150 and UNPIN3779CG0010) or (UNPIN0053CG0430) or (UNPIN0551CG0030) or (UNPIN0106CG0420) or (UNPIN2174CG0040 and UNPIN0106CG0420) or (UNPIN1181CG0020 and UNPIN2748CG0010) or (UNPIN0042CG0210) or (UNPIN0036CG0150) or (UNPIN0073CG0300) or (UNPIN0180CG0350) or (UNPIN2174CG0040) | -
RXN-14247 | (4R,7S)-7-isopropyl-4-methyloxepan-2-one + H2O => (3R,6S)-6-hydroxy-3,7-dimethyloctanoate + H+ | cytosol | - | UNPIN0032CG0860 | -
RXN-14267 | N-acetyl-α-D-muramoyl-L-alanine(1-) + H2O => N-acetyl-D-muramate + L-alanine | cytosol | - | UNPIN1489CG0080 | -
5-amino-4-imidazolecarboxamide phosphoribosyltransferase | 5-amino-4-imidazolecarboxyamide + 5-phospho-α-D-ribose 1-diphosphate => 5-amino-1-(5-phospho-D-ribosyl)imidazole-4-carboxamide + diphosphate | cytosol | - | UNPIN0032CG0760 | -
alpha-1,4-glucosidase | maltoheptaose + H2O => maltohexaose + D-glucopyranose | cytosol | - | (UNPIN0485CG0020) or (UNPIN2151CG0010) or (UNPIN0319CG0050) | -
alpha-1,4-glucosidase | maltohexaose + H2O => maltopentaose + D-glucopyranose | cytosol | - | (UNPIN0485CG0020) or (UNPIN0319CG0050) or (UNPIN2151CG0010) | -
RXN-14341 | a peptide with an internal Lys-Lys bond + H2O => a peptide with L-lysine-L-lysine at the C-terminal + a peptide | cytosol | - | (UNPIN0133CG0390) or (UNPIN1723CG0010) | -
RXN-14342 | a peptide with an internal L-Lys-L-Arg motif + H2O => a peptide with lysine-arginine at the C-terminal + a peptide | cytosol | - | (UNPIN0133CG0390) or (UNPIN1723CG0010) | -
RXN-14370 | p-nitrophenyl-α-D-glucuronide + H2O => D-glucopyranuronate + 4-nitrophenol + H+ | cytosol | - | UNPIN0332CG0060 | -
rxn02265 | preuroporphyrinogen => uroporphyrinogen-I + H2O | cytosol | - | - | -
Uroporphyrinogen I carboxy-lyase | uroporphyrinogen-I + 4 H+ => coproporphyrinogen I + 4 CO2 | cytosol | - | (UNPIN0752CG0040) or (UNPIN0113CG0300) or (UNPIN0113CG0340) or (UNPIN0613CG0050) | -
RXN-14455 | Cu+ [cytosol] + ATP [cytosol] + H2O [cytosol] => Cu+ [extracellular] + ADP [cytosol] + phosphate [cytosol] + H+ [cytosol] | several | - | (UNPIN0112CG0020) or (UNPIN0294CG0170) or (UNPIN1616CG0040) or (UNPIN1577CG0050) or (UNPIN0451CG0160 and UNPIN1616CG0040 and UNPIN1616CG0030) or (UNPIN1616CG0030 and UNPIN0112CG0020 and UNPIN0294CG0170 and UNPIN0451CG0160 and UNPIN1616CG0040) or (UNPIN0001CG0740) or (UNPIN1616CG0020) | -
RXN-14503 | aldehydo-D-xylose <=> D-xylopyranose | cytosol | - | - | -
D-xylose:NADP+ 1-oxidoreductase | D-xylopyranose + NADP+ <=> D-xylono-1,5-lactone + NADPH + H+ | cytosol | - | UNPIN0125CG0340 | -
RXN-22817 | D-Xylf <=> D-xylopyranose | cytosol | - | - | -
RXN-14549 | S-adenosyl-L-methionine + adenine2142 in 25S rRNA => N1-methyladenine2142 in 25S rRNA + S-adenosyl-L-homocysteine + H+ | cytosol | - | UNPIN0372CG0080 | -
RXN-14550 | S-adenosyl-L-methionine + adenine645 in 25S rRNA => N1-methyladenine645 in 25S rRNA + S-adenosyl-L-homocysteine + H+ | cytosol | - | (predicted_SJ02843_vs_LG05) or (predicted_gene_270871_vs_LG05) or (predicted_S_ischiensis_contig22_6602_1_vs_LG05) | -
RXN-14744 | testosterone + 3 a reduced [NADPH-hemoprotein reductase] + 3 dioxygen => 17β-estradiol + 3 an oxidized [NADPH-hemoprotein reductase] + 4 H2O + formate + H+ | cytosol | - | (UNPIN2116CG0010 and UNPIN0051CG0460) or (UNPIN3579CG0010 and UNPIN2116CG0010 and UNPIN0051CG0460) | -
Estradiol-17beta:NAD+ 17-oxidoreductase | 17β-estradiol + NAD+ <=> estrone + NADH + H+ | cytosol | - | UNPIN0048CG0050 and UNPIN0048CG0020 and UNPIN0915CG0060 and UNPIN0048CG0040 and UNPIN0048CG0030 and UNPIN0048CG0010 and UNPIN0915CG0050 | -
RXN-14746 | androstenedione + 3 a reduced [NADPH-hemoprotein reductase] + 3 dioxygen => estrone + 3 an oxidized [NADPH-hemoprotein reductase] + 4 H2O + formate + H+ | cytosol | - | (UNPIN3579CG0010 and UNPIN2116CG0010 and UNPIN0051CG0460) or (UNPIN2116CG0010 and UNPIN0051CG0460) | -
RXN-14904 | α-D-ribofuranose <=> β-D-ribofuranose | cytosol | - | - | -
ribose pyranase | β-D-ribofuranose <=> aldehydo-D-ribose | cytosol | - | - | -
RXN-14883 | aldehydo-D-ribose <=> D-ribopyranose | cytosol | - | - | -
RXN-14906 | ATP + a [protein]-L-threonine => ADP + a [protein] L-threonine phosphate + H+ | cytosol | - | (UNPIN0032CG0480) or (UNPIN0661CG0010) or (UNPIN0424CG0160 and UNPIN0769CG0070) or (UNPIN0049CG0140) or (UNPIN0296CG0160) or (UNPIN0425CG0030) or (UNPIN0363CG0080) or (UNPIN0052CG0310) or (UNPIN0026CG0390) or (UNPIN2619CG0010 and UNPIN0149CG0010) or (UNPIN2201CG0010 and UNPIN0348CG0090) or (UNPIN0100CG0380) or (UNPIN0141CG0090) or (UNPIN0088CG0260) or (UNPIN0597CG0050) or (UNPIN2655CG0010 and UNPIN0042CG0390) or (UNPIN0124CG0090) or (UNPIN0255CG0210) or (UNPIN0099CG0230) or (UNPIN0343CG0130 and UNPIN0343CG0120) or (UNPIN1330CG0070 and UNPIN1392CG0020) or (UNPIN0114CG0190) or (UNPIN0424CG0160) or (UNPIN0100CG0370) or (UNPIN0050CG0450) or (UNPIN0462CG0160 and UNPIN1449CG0020) or (UNPIN0140CG0250) or (UNPIN0646CG0010) or (UNPIN0029CG0260) or (UNPIN2123CG0010 and UNPIN0775CG0030 and UNPIN0288CG0190 and UNPIN1336CG0050) or (UNPIN0128CG0060) or (UNPIN0597CG0060) or (UNPIN0119CG0170) or (UNPIN0049CG0170) or (UNPIN0125CG0360) or (UNPIN0053CG0340) or (UNPIN0036CG0040) | -
glycerol-1-phosphate phosphohydrolase | sn-glycerol 1-phosphate + H2O => glycerol + phosphate | cytosol | - | UNPIN0001CG0660 | -
RXN0-1241 | S-adenosyl-L-methionine + a [release factor]-L-glutamine => a [release factor]-N5-methyl-L-glutamine + S-adenosyl-L-homocysteine + H+ | cytosol | - | (UNPIN0912CG0020) or (UNPIN0144CG0250) or (UNPIN1477CG0010) or (UNPIN0016CG0210) | -
RXN-15041 | a D-aminoacyl-[tRNA] + H2O => a D-amino acid + an uncharged tRNA + H+ | cytosol | - | UNPIN0585CG0100 | -
RXN-15120 | S-adenosyl-L-methionine + an N-terminal-(A/S/P)PK-[protein] => S-adenosyl-L-homocysteine + an N-terminal-N-methyl-(A/S/P)PK-[protein] + H+ | cytosol | - | UNPIN0090CG0190 | -
RXN-15306 | S-adenosyl-L-methionine + 2,7-dihydroxy-5-methyl-1-naphthoate => S-adenosyl-L-homocysteine + 2-hydroxy-7-methoxy-5-methyl-1-naphthoate + H+ | cytosol | - | (UNPIN1799CG0020) or (UNPIN0045CG0220) | -
alpha-D-Glucose 6-phosphate phosphohydrolase | α-D-glucose 6-phosphate + H2O => α-D-glucopyranose + phosphate | cytosol | - | UNPIN2997CG0010 | -
(1->4)-alpha-D-glucan:(1->4)-alpha-D-glucan 4-alpha-D-glycosyltransferase | a long-linear α-D-glucan + α-D-glucopyranose <=> 2 a short 1,4-α-D-glucan | cytosol | - | (UNPIN0524CG0080) or (UNPIN0524CG0070) | -
RXN-15565 | an [E1 ubiquitin-activating enzyme]-S-ubiquitinyl-L-cysteine + an N-terminal amino acyl-[protein] => an N-terminal-monoubiquitinyl-[protein] + an [E1 ubiquitin-activating enzyme]-L-cysteine + H+ | cytosol | - | UNPIN0016CG0210 | -
RXN-15703 | pseudouridine 5'-phosphate + H2O => pseudouridine + phosphate | cytosol | - | UNPIN0001CG0660 | -
RXN-15842 | S-adenosyl-L-methionine + a guanine1575 in 18S tRNA => S-adenosyl-L-homocysteine + an N7-methylguanine1575 in 18S rRNA | cytosol | - | (UNPIN0411CG0050) or (UNPIN0373CG0180) | -
RXN-15843 | S-adenosyl-L-methionine + a cytosine2870 in 25S rRNA => S-adenosyl-L-homocysteine + a 5-methylcytosine2870 in 25S rRNA + H+ | cytosol | - | (UNPIN0034CG0310) or (UNPIN0720CG0040) or (UNPIN1037CG0040) or (UNPIN1037CG0040 and UNPIN0034CG0310 and UNPIN2600CG0010) or (UNPIN1770CG0010) | -
RXN-15844 | S-adenosyl-L-methionine + a cytosine2278 in 25S rRNA => S-adenosyl-L-homocysteine + a 5-methylcytosine2278 in 25S rRNA + H+ | cytosol | - | (predicted_Ecto_sp9_F_contig1072_640_1_vs_LG28) or (predicted_M_pyrifera_M_contig2676_9299_1_vs_LG28) or (predicted_SJ20249_vs_LG28) or (predicted_P_littoralis_Contig541_25_1_vs_LG28) or (predicted_Ecto_sp5_F_contig828_15680_1_vs_LG28) or (predicted_E_siliculosus_1a_M_contig8_16151_1_vs_LG28) or (predicted_Ec_10_005270_1_vs_LG28) or (predicted_S_latissima_F_contig502_12622_1_vs_LG28) or (predicted_Ecto_sp3_F_contig1494_3491_1_vs_LG28) or (predicted_E_crouaniorum_2c_M_contig4_11716_1_vs_LG28) or (predicted_Ecto_sp6_S_contig41_11912_1_vs_LG28) or (predicted_S_polyschides_M_contig20825_6849_1_vs_LG28) or (predicted_S_promiscuus_M_contig9_19018_1_vs_LG28) | -
16S rRNA (uracil1498-N3)-methyltransferase | S-adenosyl-L-methionine + a uracil2634 in 25S rRNA => S-adenosyl-L-homocysteine + an N3-methyluracil2634 in 25S rRNA + H+ | cytosol | - | (UNPIN0002CG1090) or (UNPIN0178CG0110) or (UNPIN0764CG0010) or (UNPIN0178CG0120) or (UNPIN0178CG0120 and UNPIN0178CG0110) | -
RXN-16027 | UDP-α-D-galactose + 1-oleoyl-2-palmitoyl-sn-glycerol <=> 1-18:1-2-16:0-monogalactosyldiacylglycerol + UDP + H+ | cytosol | - | (UNPIN0828CG0100) or (UNPIN0119CG0030) or (UNPIN0690CG0100) or (UNPIN0069CG0340 and UNPIN0069CG0320 and UNPIN0069CG0360) or (UNPIN0069CG0340 and UNPIN0828CG0100 and UNPIN0069CG0320 and UNPIN0069CG0360) or (UNPIN0069CG0350) | -
RXN-1603 | a 2-acylglycerol => a 1-monoglyceride | cytosol | - | - | -
RXN-16030 | H2O + 1-stearoyl-2-palmitoyl-sn-glycerol 3-phosphate <=> 1-stearoyl-2-palmitoyl-sn-glycerol + phosphate | cytosol | - | (UNPIN0820CG0060) or (UNPIN0001CG0550) or (UNPIN0156CG0150) or (UNPIN0098CG0170) or (UNPIN0187CG0090) or (UNPIN2284CG0010 and UNPIN0522CG0030) | -
RXN-16053 | a [glycerolipid]-palmitate + dioxygen + 2 a reduced ferredoxin [iron-sulfur] cluster + 2 H+ => a [glycerolipid]-(3E)-hexadec-3-enoate + 2 H2O + 2 an oxidized ferredoxin [iron-sulfur] cluster | cytosol | - | (UNPIN0139CG0110) or (UNPIN0166CG0040) | -
2-lysophosphatidylcholine acylhydrolase | a 1-lysophosphatidylcholine + H2O => a carboxylate + sn-glycero-3-phosphocholine + H+ | cytosol | - | UNPIN0167CG0260 | -
RXN-16226 | a [sulfatase]-L-cysteine + dioxygen + 2 a thiol => a [sulfatase]-3-oxo-L-alanine + hydrogen sulfide + H2O + a disulfide | cytosol | - | (UNPIN0053CG0260) or (UNPIN0787CG0030) | -
RXN-16261 | a 1-phosphatidyl-1D-myo-inositol + H2O => a 1,2-diacyl-sn-glycerol + 1D-myo-inositol 1-monophosphate + H+ | cytosol | - | (UNPIN0327CG0050) or (UNPIN0202CG0070) or (UNPIN0119CG0220) or (UNPIN0202CG0080) | -
RXN-16294 | 3-({[(2R,3R)-3-carbamoyloxiran-2-yl]carbonyl}amino)-L-alanine + L-valine + ATP <=> dapdiamide E + ADP + phosphate + H+ | cytosol | - | (UNPIN0074CG0190) or (UNPIN0805CG0060) | -
RXN-16317 | ATP + a [mitogen-activated protein kinase]-L-tyrosine <=> a [mitogen-activated protein kinase] L-tyrosine phosphate + ADP + H+ | cytosol | - | (UNPIN0119CG0060) or (UNPIN0010CG0400) or (UNPIN0219CG0270) or (UNPIN2576CG0020) or (UNPIN0184CG0020) or (UNPIN2404CG0020) or (UNPIN0225CG0110) or (UNPIN0443CG0110) or (UNPIN0012CG0660) or (UNPIN0776CG0040) or (UNPIN0386CG0010) or (UNPIN0556CG0090) or (UNPIN0169CG0030) | -
RXN-16322 | 3-aci-nitropropanoate + dioxygen => 3-oxopropanoate + nitrite + Unspecified__45__Degradation__45__Products_c | cytosol | - | (UNPIN2321CG0040 and UNPIN2378CG0010) or (UNPIN2321CG0030 and UNPIN2321CG0040 and UNPIN2378CG0010 and UNPIN1252CG0010) or (UNPIN2321CG0040) or (UNPIN2321CG0030 and UNPIN1252CG0010) | -
Malonate-semialdehyde dehydrogenase (acetylating) | 3-oxopropanoate + CoA + NADP+ <=> acetyl-CoA + CO2 + NADPH | cytosol | - | (UNPIN0745CG0040 and UNPIN0745CG0030) or (UNPIN0301CG0030) | -
Acetyl-CoA:N-acetylneuraminate 7-O-acetyltransferase | N-acetylneuraminate + acetyl-CoA => N-acetyl-7-O-acetylneuraminate + CoA | cytosol | - | (UNPIN3333CG0010) or (UNPIN0602CG0010) or (UNPIN0134CG0340) | -
1-alkyl-2-lyso-sn-glycero-3-phosphocholine acetyltransferase | acetyl-CoA + a 1-alkyl-2-lyso-sn-glycero-3-phosphocholine => CoA + a 2-acetyl-1-alkyl-sn-glycero-3-phosphocholine | cytosol | - | (UNPIN0032CG0030 and UNPIN0756CG0020) or (UNPIN0171CG0100) | -
1-alkyl-2-acetyl-sn-glycero-3-phosphocholine acetohydrolase | H2O + a 2-acetyl-1-alkyl-sn-glycero-3-phosphocholine => acetate + a 1-alkyl-2-lyso-sn-glycero-3-phosphocholine + H+ | cytosol | - | (UNPIN1399CG0030 and UNPIN0333CG0030 and UNPIN1455CG0020 and UNPIN0333CG0050 and UNPIN1399CG0010 and UNPIN0333CG0090 and UNPIN0893CG0020 and UNPIN0333CG0040 and UNPIN0893CG0030 and UNPIN0893CG0010 and UNPIN0333CG0020 and UNPIN1399CG0020) or (UNPIN0331CG0120 and UNPIN2082CG0010 and UNPIN1266CG0040) | -
1-alkylglycerophosphocholine O-acyltransferase | an acyl-CoA + a 1-alkyl-2-lyso-sn-glycero-3-phosphocholine <=> a plasmanylcholine + CoA | cytosol | - | UNPIN0171CG0100 | -
acetyl-CoA:alpha-glucosaminide N-acetyltransferase | α-D-glucosaminide-[heparan sulfate] + acetyl-CoA <=> N-acetyl-α-D-glucosaminide-[heparan sulfate] + CoA | cytosol | - | UNPIN0055CG0190 | -
Acetyl-CoA hydrolase | H2O + acetyl-CoA => H+ + acetate + CoA | cytosol | - | UNPIN0496CG0040 | -
Acetyl-CoA:kanamycin-B N6'-acetyltransferase | kanamycin B + acetyl-CoA => H+ + N6'-acetylkanamycin-B + CoA | cytosol | - | UNPIN0093CG0250 | -
Acetyl-CoA:carnitine O-acetyltransferase | acetyl-CoA + L-carnitine <=> O-acetyl-L-carnitine + CoA | cytosol | - | (UNPIN0162CG0050) or (UNPIN1376CG0020 and UNPIN0393CG0130) | -
acetyl-CoA:enzyme N6-(dihydrolipoyl)lysine S-acetyltransferase | acetyl-CoA + dihydrolipoamide => CoA + S-acetyldihydrolipoamide | cytosol | - | (UNPIN0058CG0450) or (UNPIN0117CG0080) or (UNPIN0823CG0040) or (UNPIN0030CG0130) or (UNPIN0556CG0090) or (UNPIN0932CG0050 and UNPIN1087CG0010) or (UNPIN1087CG0030) or (UNPIN0007CG0340) or (UNPIN0556CG0100) or (UNPIN0932CG0050 and UNPIN1087CG0030 and UNPIN1087CG0010) | -
Acetyl-CoA:gentamicin-C1a N2'-acetyltransferase | gentamicin C1a + acetyl-CoA <=> H+ + N2'-acetylgentamicin C1A + CoA | cytosol | - | UNPIN0021CG0110 | -
HISTONE-ACETYLTRANSFERASE-RXN | acetyl-CoA + a [histone]-L-lysine => a [histone]-N6-acetyl-L-lysine + CoA + H+ | cytosol | - | (UNPIN0243CG0070) or (UNPIN0685CG0010 and UNPIN1305CG0020) or (UNPIN0363CG0200 and UNPIN0171CG0120) or (UNPIN0964CG0070) or (UNPIN0006CG0050 and UNPIN0006CG0040) or (UNPIN0339CG0110) or (UNPIN0282CG0120) or (UNPIN0026CG0550) or (UNPIN0837CG0070) or (UNPIN0001CG0880) or (UNPIN0417CG0180) or (UNPIN0001CG0890) or (UNPIN0299CG0120) or (UNPIN0473CG0070) or (UNPIN0006CG0040) or (UNPIN0137CG0230 and UNPIN3337CG0010 and UNPIN0137CG0240) or (UNPIN0092CG0190) or (UNPIN0517CG0120) or (UNPIN0267CG0090) or (UNPIN0993CG0070) or (UNPIN0039CG0090) or (UNPIN0072CG0290) or (UNPIN1363CG0010) or (UNPIN0725CG0020) or (UNPIN0043CG0470 and UNPIN3349CG0010 and UNPIN0047CG0120 and UNPIN2143CG0010) or (UNPIN0202CG0170) or (UNPIN0069CG0330) or (UNPIN2950CG0020 and UNPIN2071CG0020) or (UNPIN0091CG0150) or (UNPIN0880CG0040) or (UNPIN0517CG0110) or (UNPIN0940CG0080) or (UNPIN0339CG0100) | -
HDAC | H2O + a [histone]-N6-acetyl-L-lysine => a [histone]-L-lysine + acetate | cytosol | - | (UNPIN0026CG0660) or (UNPIN0217CG0270) or (UNPIN0471CG0030) or (UNPIN0340CG0030) or (UNPIN0312CG0140) or (UNPIN1040CG0060) or (UNPIN0043CG0160) or (UNPIN0008CG0760) or (UNPIN0472CG0100) or (UNPIN0221CG0100) or (UNPIN2040CG0020 and UNPIN3066CG0010 and UNPIN1073CG0010 and UNPIN0538CG0020) or (UNPIN1784CG0020) or (UNPIN0547CG0100) or (UNPIN3406CG0010 and UNPIN1199CG0050) or (UNPIN0137CG0230 and UNPIN3337CG0010) or (UNPIN0028CG0300) or (UNPIN0023CG0230) or (UNPIN0194CG0070 and UNPIN0194CG0080) or (UNPIN0523CG0070) or (UNPIN0440CG0080) or (UNPIN1199CG0050) or (UNPIN0175CG0070) or (UNPIN3406CG0010) or (UNPIN0659CG0020) or (UNPIN0087CG0200) or (UNPIN0430CG0110) | -
RXN-17865 | acetyl-CoA + an N-terminal-L-seryl-[histone H2A] => an N-terminal Nα-acetyl-L-seryl-[histone H2A] + CoA + H+ | cytosol | - | UNPIN0026CG0550 | -
RXN-17866 | acetyl-CoA + an N-terminal-L-seryl-[histone H4] => an N-terminal Nα-acetyl-L-seryl-[histone H4] + CoA + H+ | cytosol | - | UNPIN0026CG0550 | -
RXN-17867 | acetyl-CoA + an N-terminal L-methionyl-L-lysyl-[protein] => an N-terminal Nα-acetyl-L-methionyl-L-lysyl-[protein] + CoA + H+ | cytosol | - | (predicted_S_dermatodea_contig947_17500_1_vs_LG10) or (predicted_Ecto_sp5_F_contig200_4998_1_vs_LG10) or (predicted_S_firma_M_contig3849_11851_1_vs_LG10) or (predicted_D_dichotoma_M_contig159_4083_1_vs_LG10) | -
RXN-17868 | acetyl-CoA + an N-terminal-L-methionyl-L-valyl-[protein] => an N-terminal Nα-acetyl-L-methionyl-L-valyl-[protein] + CoA + H+ | cytosol | - | (predicted_S_dermatodea_contig947_17500_1_vs_LG10) or (predicted_Ecto_sp5_F_contig200_4998_1_vs_LG10) or (predicted_S_firma_M_contig3849_11851_1_vs_LG10) or (predicted_D_dichotoma_M_contig159_4083_1_vs_LG10) | -
RXN-17869 | acetyl-CoA + an N-terminal-L-methionyl-L-alanyl-[protein] => an N-terminal-Nα-acetyl-L-methionyl-L-alanyl-[protein] + CoA + H+ | cytosol | - | (predicted_S_dermatodea_contig947_17500_1_vs_LG10) or (predicted_Ecto_sp5_F_contig200_4998_1_vs_LG10) or (predicted_S_firma_M_contig3849_11851_1_vs_LG10) or (predicted_D_dichotoma_M_contig159_4083_1_vs_LG10) | -
RXN-17870 | acetyl-CoA + an N-terminal-L-methionyl-L-seryl-[protein] => an N-terminal Nα-acetyl-L-methionyl-L-seryl-[protein] + CoA + H+ | cytosol | - | (predicted_S_dermatodea_contig947_17500_1_vs_LG10) or (predicted_Ecto_sp5_F_contig200_4998_1_vs_LG10) or (predicted_S_firma_M_contig3849_11851_1_vs_LG10) or (predicted_D_dichotoma_M_contig159_4083_1_vs_LG10) | -
RXN-17871 | acetyl-CoA + an N-terminal-L-methionyl-L-threonyl-[protein] => an N-terminal Nα-acetyl-L-methionyl-L-threonyl-[protein] + CoA + H+ | cytosol | - | (predicted_S_dermatodea_contig947_17500_1_vs_LG10) or (predicted_Ecto_sp5_F_contig200_4998_1_vs_LG10) or (predicted_S_firma_M_contig3849_11851_1_vs_LG10) or (predicted_D_dichotoma_M_contig159_4083_1_vs_LG10) | -
RXN-17872 | acetyl-CoA + an N-terminal L-methionyl-[transmembrane protein] => an N-terminal Nα-acetyl-L-methionyl-[transmembrane protein] + CoA + H+ | cytosol | - | (UNPIN0363CG0200 and UNPIN0171CG0120) or (UNPIN0441CG0010 and UNPIN0114CG0010) or (UNPIN0442CG0150) | -
Acetyl-CoA:N-acetylneuraminate 9-O-acetyltransferase | N-acetylneuraminate + acetyl-CoA => N-acetyl-9-O-acetylneuraminate + CoA | cytosol | - | (UNPIN0602CG0010) or (UNPIN3333CG0010) or (UNPIN0134CG0340) | -
TAT | acetyl-CoA + an [α-tubuline]-L-lysine => an [α-tubulin]-N6-acetyl-L-lysine + H+ + CoA | cytosol | - | (predicted_Ecto_sp5_F_contig715_14473_1_vs_LG02) or (predicted_E_siliculosus_1a_M_contig5_12679_1_vs_LG02) or (predicted_S_polyschides_M_contig464_13461_1_vs_LG02) or (predicted_E_fasciculatus_M_contig1_148_1_vs_LG02) or (predicted_Ec_12_006430_1_vs_LG02) or (predicted_Ecto_sp1_M_contig1045_337_1_vs_LG02) or (predicted_S_dermatodea_contig33_8992_1_vs_LG02) or (predicted_Ecto_sp3_F_contig5689_13529_1_vs_LG02) or (predicted_Ecto_sp9_F_contig654_14364_1_vs_LG02) or (predicted_L_digitata_M_contig3571_3_1_vs_LG02) | -
biotinidase | biocytin + H2O => biotin + L-lysine | cytosol | - | UNPIN2040CG0020 and UNPIN3066CG0010 and UNPIN1073CG0010 and UNPIN0538CG0020 | -
lysine N-acetyltransferase activity, acting on acetyl phosphate as donor | L-lysine + acetyl phosphate => phosphate + H+ + N6-acetyl-L-lysine | cytosol | - | (UNPIN2243CG0020 and UNPIN0099CG0060) or (UNPIN1035CG0070) or (UNPIN0964CG0070) | -
L-lysine:[tRNAIle2]-cytidine34 ligase (AMP-forming) | a cytidine34 in tRNAIle2 + L-lysine + ATP => a lysidine34 in tRNAIle2 + AMP + diphosphate + 2 H+ | cytosol | - | (UNPIN0007CG0440) or (UNPIN0604CG0130) | -
2.4.1.119-RXN | dolichyl diphosphooligosaccharide + a [protein]-L-asparagine <=> a dolichyl diphosphate + a [protein]-L-asparagine-[oligosaccharide] + H+ | cytosol | - | (UNPIN0035CG0110) or (UNPIN0020CG0220) or (UNPIN0016CG0330) or (UNPIN1030CG0080 and UNPIN1214CG0040) or (UNPIN0827CG0090) or (UNPIN0332CG0010) or (UNPIN0265CG0120) or (UNPIN0297CG0040) or (UNPIN0395CG0070) or (UNPIN0179CG0180) or (UNPIN0118CG0200) | -
DOLICHYLDIPHOSPHATASE-RXN | a dolichyl diphosphate + H2O <=> a dolichyl phosphate + H+ + phosphate | cytosol | - | (UNPIN0156CG0150) or (UNPIN0001CG0550) | -
RXN-16765 | NADPH => 1,2-dihydro-β-NADP | cytosol | - | - | -
RXN-16938 | peptidoglycan dimer with pentapeptide stems (meso-diaminopimelate containing) + H2O => peptidoglycan dimer with a single pentapeptide stem (meso-diaminopimelate containing) + L-alanyl-γ-D-glutamyl-meso-2,6-diaminopimeloyl-D-alanyl-D-alanine | cytosol | - | UNPIN1489CG0080 | -
RXN-16975 | UDP-α-D-glucose + ergosterol => ergosterol 3-O-β-D-glucoside + H+ + UDP | cytosol | - | UNPIN0128CG0110 | -
RXN-17127 | a [lipoyl-carrier protein]-L-lysine + (R)-lipoate + ATP => a [lipoyl-carrier protein]-N6-[(R)-lipoyl]-L-lysine + AMP + diphosphate + H+ | cytosol | - | (UNPIN3100CG0010 and UNPIN0731CG0010 and UNPIN1289CG0010 and UNPIN1241CG0010) or (UNPIN0776CG0040 and UNPIN0024CG0700) or (UNPIN0169CG0140) or (UNPIN0776CG0040 and UNPIN1241CG0010 and UNPIN0731CG0010 and UNPIN3100CG0010 and UNPIN1289CG0010 and UNPIN0024CG0700) or (UNPIN0357CG0010) or (UNPIN1651CG0030 and UNPIN1848CG0040) or (UNPIN0357CG0010 and UNPIN1620CG0030) or (UNPIN3100CG0010 and UNPIN0731CG0010 and UNPIN1241CG0010) or (UNPIN3086CG0010) | -
L-Phenylalanine:oxygen oxidoreductase (deaminating) | L-phenylalanine + dioxygen + H2O => 3-phenyl-2-oxopropanoate + ammonia + hydrogen peroxide + H+ | cytosol | - | UNPIN0342CG0130 | -
Phenylpyruvate keto-enol-isomerase | 3-phenyl-2-oxopropanoate <=> enol-phenylpyruvate | cytosol | - | - | -
RXN-17131 | a [protein]-Nπ-phospho-L-histidine + H2O => a [protein]-L-histidine + phosphate | cytosol | - | UNPIN0092CG0060 | -
S-adenosyl methionine:protein-histidine N-methyltransferase | S-adenosyl-L-methionine + a [protein]-L-histidine => S-adenosyl-L-homocysteine + a [protein] Nτ-methyl-histidine + H+ | cytosol | - | UNPIN1044CG0030 | -